Inorganic Ion Transport and Metabolism in Corynebacterium capitovis DSM 44611
Subsystem of EMBL GEMs Corynebacterium capitovis DSM 44611, a genome-scale metabolic model of Corynebacterium capitovis DSM 44611. It holds 22 reactions and 8 genes.
The model file names no subsystems; reactions are grouped by the subsystem or pathway that their identifiers have in BiGG, VMH, KEGG or MetaCyc, so a group may be only a fragment of its pathway.

- ATP [cytosol] + H2O [cytosol] + Fe-enterobactin [periplasm] => ADP [cytosol] + Fe-enterobactin [cytosol] + H+ [cytosol] + Phosphate [cytosol]. Fe-enterobactin transport via ABC system (periplasm) (EC 3.6.3.34), no gene assigned.
- 2 Fe-enterobactin + Reduced FMN => 2 Enterochelin + 2 Fe2+ + FMN + 2 H+ in the cytosol. Fe-enterobactin reduction (Fe(III)-unloading), no gene assigned.
- Fe2+ [cytosol] + H+ [periplasm] => H+ [cytosol] + Fe2+ [periplasm]. Iron (Fe+2) transport out via proton antiport (periplasm), encoded by WP_018017700.1.
- ATP [cytosol] + H2O [cytosol] + Fe2+ [periplasm] => ADP [cytosol] + Fe2+ [cytosol] + H+ [cytosol] + Phosphate [cytosol]. Iron (II) transport via ABC system (periplasm), encoded by WP_018016587.1 or WP_018017036.1.
- 4 Fe2+ + 4 H+ + O2 => 4 Fe3+ + 2 H2O in the periplasm. Ferroxidase (EC 1.16.3.1), encoded by WP_040356839.1.
- Enterochelin [periplasm] + H+ [periplasm] => H+ [cytosol] + Enterochelin [extracellular space]. Enterochelin transport (secretion periplasm), encoded by WP_018018096.1.
- ATP [cytosol] + H2O [cytosol] + Magnesium [periplasm] => ADP [cytosol] + H+ [cytosol] + Magnesium [cytosol] + Phosphate [cytosol]. Magnesium (Mg+2) ABC transporter (ubtake, periplasm) (EC 3.6.3.2), encoded by WP_018017298.1.
- Mn2+ [cytosol] + H+ [periplasm] => H+ [cytosol] + Mn2+ [periplasm]. Manganese (Mn+2) transport out via proton antiport (periplasm), encoded by WP_018017700.1 or WP_018017789.1.
- Ammonium [periplasm] <=> Ammonium [cytosol]. Ammonia reversible transport (periplasm), spontaneous (no gene).
- O2 [periplasm] <=> O2 [cytosol]. O2 transport via diffusion (periplasm), spontaneous (no gene).
- H+ [periplasm] + Phosphate [periplasm] <=> H+ [cytosol] + Phosphate [cytosol]. Phosphate reversible transport via symport (periplasm), no gene assigned.
- ATP [cytosol] + H2O [cytosol] + Salmochelin-S4-Fe-III [periplasm] => ADP [cytosol] + H+ [cytosol] + Phosphate [cytosol] + Salmochelin-S4-Fe-III [cytosol]. Salmochelin S4 Fe III transport via ABC system periplasm, no gene assigned.
- Reduced FMN + 2 Salmochelin-S4-Fe-III => 2 Fe2+ + FMN + 2 H+ + 2 Salmochelin-S4 in the cytosol. Salmochelin S4 Fe III reduction Fe III unloading, no gene assigned.
- H+ [periplasm] + Salmochelin-S4 [periplasm] => H+ [cytosol] + Salmochelin-S4 [extracellular space]. Salmochelin S4 transport secretion periplasm, no gene assigned.
- Co2+ [cytosol] + H+ [periplasm] => H+ [cytosol] + Co2+ [periplasm]. Cobalt (Co+2) transport out via proton antiport (periplasm), encoded by WP_018017700.1 or WP_018017789.1.
- Co2+ [periplasm] => Co2+ [cytosol]. Cobalt transport in via permease (no H+), no gene assigned.
- H+ [periplasm] + Potassium [periplasm] => H+ [cytosol] + Potassium [cytosol]. Potassium transport in via proton symport (periplasm), encoded by WP_018017687.1.
- Potassium [cytosol] + H+ [periplasm] => H+ [cytosol] + Potassium [periplasm]. Potassium transport out via proton antiport (periplasm), encoded by WP_018017687.1.
- Nickel [cytosol] + H+ [periplasm] => H+ [cytosol] + Nickel [periplasm]. Nickle (Ni+2) transport out via proton antiport (periplasm), encoded by WP_018017700.1 or WP_018017789.1.
- Nickel [periplasm] => Nickel [cytosol]. Nickel (+2) transport in via permease (no H+), no gene assigned.
- Zinc [cytosol] + H+ [periplasm] => H+ [cytosol] + Zinc [periplasm]. Zinc (Zn+2) transport out via proton antiport (periplasm), encoded by WP_018017700.1 or WP_018017789.1.
- Zinc [periplasm] => Zinc [cytosol]. Zinc transport in via permease (no H+), no gene assigned.

Genes: WP_018017700.1, WP_018017789.1, WP_018016587.1, WP_018017036.1, WP_018018096.1, WP_040356839.1, WP_018017687.1, WP_018017298.1